Protein lipoylation via endogenous pathway in Clostridium drakei

Class: Protein modification. Proteins placed by automatic annotation (unreviewed entries).

Sub-pathway: protein N(6)-(lipoyl)lysine from octanoyl-[acyl-carrier-protein]
Step 2 of 2: lipoyl synthase (EC 2.8.1.8). Genes: lipA (B9W14_01845, A0A2U8DL39)
  [[Fe-S] cluster scaffold protein carrying a second [4Fe-4S](2+) cluster] + N(6)-octanoyl-L-lysyl-[protein] + 2 oxidized [2Fe-2S]-[ferredoxin] + 2 S-adenosyl-L-methionine + 4 H(+) = [[Fe-S] cluster scaffold protein] + N(6)-[(R)-dihydrolipoyl]-L-lysyl-[protein] + 4 Fe(3+) + 2 hydrogen sulfide + 2 5'-deoxyadenosine + 2 L-methionine + 2 reduced [2Fe-2S]-[ferredoxin] [RHEA:16585]
